2-deoxy-D-ribose 1-phosphate degradation in Halogeometricum pallidum JCM 14848

Class: Carbohydrate degradation. Proteins placed by automatic annotation (unreviewed entries).

Sub-pathway: D-glyceraldehyde 3-phosphate and acetaldehyde from 2-deoxy-alpha-D-ribose 1-phosphate
Step 2 of 2: deoxyribose-phosphate aldolase (EC 4.1.2.4). Genes: deoC (C474_05790, M0DFJ3)
  2-deoxy-D-ribose 5-phosphate = D-glyceraldehyde 3-phosphate + acetaldehyde [RHEA:12821]
